Organism: Cajanus cajan

Inferred computationally, by protein orthology, from the curated rice pathway; names of forms and residue numbers follow that pathway's proteins.

Steps, following the curated links (steps without a link are placed after those that make their inputs):

1. L-Glu converts to NAcGlu
L-Glu + Ac-CoA -> NAcGlu + CoA-SH
Takes place in: plastid stroma
Enzyme or catalyst: Homologues of Aminoacid-N-acetyltransferase, L-glutamate N-acetyltransferase activity, acting on acetyl-CoA as donor (EC 2.3.1.1)
Where:
  L-Glu = L-glutamate(1-)
  Ac-CoA = acetyl-CoA(4-)
  NAcGlu = N-acetyl-L-glutamic acid
  CoA-SH = coenzyme A(4-)
  Homologues of Aminoacid-N-acetyltransferase = any of C.cajan_24460, C.cajan_28843
Leads to: step 2

2. Conversion of NAcGlu to N-acetylglutamyl phosphate
NAcGlu + ATP -> N-acetylglutamyl-phosphate + ADP
Takes place in: plastid stroma
Enzyme or catalyst: C.cajan_03387, acetylglutamate kinase activity (EC 2.7.2.8)
Where:
  N-acetylglutamyl-phosphate = N-acetyl-L-gamma-glutamyl phosphate
Leads to: step 3

3. Conversion of N-acetylglutamyl phosphate to N-acetyl-L-glutamate-5-semialdehyde
N-acetylglutamyl-phosphate + NADPH -> N-acetyl-L-glutamate 5-semialdehyde + NADP+ + Pi
Takes place in: plastid stroma
Enzyme or catalyst: C.cajan_11584, N-acetyl-gamma-glutamyl-phosphate reductase (NADP+) activity (EC 1.2.1.38)
Where:
  N-acetyl-L-glutamate 5-semialdehyde = 2-acetamido-5-oxopentanoic acid
Leads to: step 4

4. Conversion of L-Glu to N-acetyl-L-ornithine
L-Glu + N-acetyl-L-glutamate 5-semialdehyde -> N-acetyl-L-ornithine + 2OG
Takes place in: plastid stroma
Enzyme or catalyst: C.cajan_36978, aspartate-semialdehyde dehydrogenase (NADP+) activity (EC 1.2.1.11)
Where:
  N-acetyl-L-ornithine = N(2)-acetyl-L-ornithine
  2OG = 2-oxoglutarate(2-)
Leads to: step 5
Leads on, in another pathway, to: Synthesis of L-Ornithine catalyzed by deacetylase

5. Synthesis of L-Ornithine catalyzed by acetyltransferase
N-acetyl-L-ornithine + L-Glu -> L-Orn + NAcGlu
Takes place in: plastid stroma
Enzyme or catalyst: C.cajan_06591, L-glutamate N-acetyltransferase activity, acting on acetyl-L-ornithine as donor (EC 2.3.1.35)
Where:
  L-Orn = L-ornithinium(1+)

6. Conversion of L-citrulline to L-argininosuccinate
L-Asp + L-Cit + ATP -> N-(L-Arginino)succinate + PPi + adenosine 5'-monophosphate
Takes place in: plastid stroma
Enzyme or catalyst: C.cajan_11203, argininosuccinate synthase activity (EC 6.3.4.5)
Where:
  L-Asp = L-aspartate(1-)
  L-Cit = L-citrulline zwitterion
  N-(L-Arginino)succinate = (N(omega)-L-arginino)succinate(1-)

Participating genes (7): C.cajan_03387, C.cajan_06591, C.cajan_11203, C.cajan_11584, C.cajan_24460, C.cajan_28843, C.cajan_36978

Name of the pathway: Arginine biosynthesis II (acetyl cycle)
Plant Reactome R-CCA-1119622; GO: obsolete L-arginine biosynthetic process via ornithine (GO:0042450)

Parent pathway: Amino acid biosynthesis